# alpha-Linolenic acid metabolism - Aromatoleum bremense
KEGG pathway abre00592
Organism: Aromatoleum bremense (Prokaryotes > Bacteria > Betaproteobacteria > Aromatoleum)
Derived from the reference map by orthology, which does not show that the pathway is active here.
Class: Metabolism > Lipid metabolism

Reactions
  3-Oxo-OPC8-CoA => OPC6-CoA. OPC6-CoA + Acetyl-CoA <=> CoA + 3-Oxo-OPC8-CoA (R07891, EC 2.3.1.16). Catalysed by acetyl-CoA acyltransferase: thlA1 (pbN1_02400), fadA1 (pbN1_14990).
  3-Oxo-OPC6-CoA => OPC4-CoA. OPC4-CoA + Acetyl-CoA <=> CoA + 3-Oxo-OPC6-CoA (R07895, EC 2.3.1.16). Catalysed by acetyl-CoA acyltransferase: thlA1, fadA1.
  3-Oxo-OPC4-CoA => (+)-7-Isojasmonic acid CoA. (+)-7-Isojasmonic acid CoA + Acetyl-CoA <=> CoA + 3-Oxo-OPC4-CoA (R07899, EC 2.3.1.16). Catalysed by acetyl-CoA acyltransferase: thlA1, fadA1.
